L-rhamnose degradation in Oceanobacillus sojae

Class: Carbohydrate degradation. Proteins placed by automatic annotation (unreviewed entries).

Sub-pathway: glycerone phosphate from L-rhamnose
Step 3 of 3: rhamnulose-1-phosphate aldolase (EC 4.1.2.19). Genes: rhaD (OSO01_10440, A0A511ZFT6)
  L-rhamnulose 1-phosphate = (S)-lactaldehyde + dihydroxyacetone phosphate [RHEA:19689]
